One subsystem of AGORA2 Klebsiella michiganensis MGH87, a genome-scale metabolic model of Klebsiella michiganensis MGH87, version 2.01: 9 reactions and 12 genes.
Reactions are grouped by the subsystem they have in other AGORA2 strains.

reaction | equation | compartment | EC | gene rule | PMID
glutamate racemase | D-Glutamate <-> L-glutamate | cytoplasm | 5.1.1.3 | Klebsiella_michiganensis_MGH87__.RAST.CDS.6531 | -
4-aminobutyrate transaminase | 4-Aminobutanoate + 2-Oxoglutarate <-> L-glutamate + Succinic semialdehyde | cytoplasm | 2.6.1.19 | Klebsiella_michiganensis_MGH87__.RAST.CDS.3737 | -
Glutamine Synthetase | ATP + L-glutamate + Ammonium -> ADP + L-glutamine + H+ + phosphate | cytoplasm | 6.3.1.2 | Klebsiella_michiganensis_MGH87__.RAST.CDS.4046 | -
glutaminase | L-glutamine + H2O -> L-glutamate + Ammonium | cytoplasm | 1.4.1.13, 1.4.7.1, 3.5.1.2, 3.5.1.38, 4.3.3.6, 6.3.4.2, 6.3.5.2, 6.3.5.4, 6.3.5.5 | Klebsiella_michiganensis_MGH87__.RAST.CDS.704 or Klebsiella_michiganensis_MGH87__.RAST.CDS.2084 | -
glutamate dehydrogenase (NAD) | L-glutamate + H2O + NAD+ -> 2-Oxoglutarate + H+ + NADH + Ammonium | cytoplasm | 1.4.1.4 | Klebsiella_michiganensis_MGH87__.RAST.CDS.1643 | -
glutamate dehydrogenase (NADP) | L-glutamate + H2O + NADP+ <-> 2-Oxoglutarate + H+ + NADPH + Ammonium | cytoplasm | 1.4.1.4 | Klebsiella_michiganensis_MGH87__.RAST.CDS.1643 or Klebsiella_michiganensis_MGH87__.RAST.CDS.1343 | -
L-Glutamate:NADP+ oxidoreductase (transaminating) | 2 L-glutamate + NADP+ <-> 2-Oxoglutarate + L-glutamine + H+ + NADPH | cytoplasm | 1.4.1.13 | (Klebsiella_michiganensis_MGH87__.RAST.CDS.5906 or Klebsiella_michiganensis_MGH87__.RAST.CDS.2525 or Klebsiella_michiganensis_MGH87__.RAST.CDS.3531) and Klebsiella_michiganensis_MGH87__.RAST.CDS.3530 | -
1-pyrroline-5-carboxylate dehydrogenase | 1-Pyrroline-5-carboxylate + 2 H2O + NAD+ -> L-glutamate + H+ + NADH | cytoplasm | 1.5.1.12 | Klebsiella_michiganensis_MGH87__.RAST.CDS.1130 | -
1-pyrroline-5-carboxylate dehydrogenase | L-Glutamate 5-semialdehyde + H2O + NAD+ -> L-glutamate + 2 H+ + NADH | cytoplasm | 1.5.1.12 | Klebsiella_michiganensis_MGH87__.RAST.CDS.1130 | -

Genes: Klebsiella_michiganensis_MGH87__.RAST.CDS.3737, Klebsiella_michiganensis_MGH87__.RAST.CDS.4046, Klebsiella_michiganensis_MGH87__.RAST.CDS.1643, Klebsiella_michiganensis_MGH87__.RAST.CDS.1343, Klebsiella_michiganensis_MGH87__.RAST.CDS.704, Klebsiella_michiganensis_MGH87__.RAST.CDS.2084, Klebsiella_michiganensis_MGH87__.RAST.CDS.5906, Klebsiella_michiganensis_MGH87__.RAST.CDS.2525, Klebsiella_michiganensis_MGH87__.RAST.CDS.3531, Klebsiella_michiganensis_MGH87__.RAST.CDS.3530, Klebsiella_michiganensis_MGH87__.RAST.CDS.6531, Klebsiella_michiganensis_MGH87__.RAST.CDS.1130

Subsystem: Glutamate metabolism